Pathway: Caffeine metabolism - Crassostrea virginica (eastern oyster)
KEGG pathway cvn00232
Organism: Crassostrea virginica (eastern oyster) (Eukaryotes > Animals > other Protostomes > Mollusks)
Projected from a reference pathway through KEGG orthologs, so not all of it need apply to this organism.
Class: Metabolism > Biosynthesis of other secondary metabolites

Reactions:
1-Methylxanthine => 1-Methyluric acid. 1-Methylxanthine + H2O + Oxygen <=> 1-Methyluric acid + Hydrogen peroxide (R07942, EC 1.17.3.2). Catalysed by xanthine dehydrogenase/oxidase: 111105600, 111107393, 111108476, 111129061, 111131269, 111136587.
1,3,7-Trimethyluric acid => 3,6,8-Trimethylallantoin. 1,3,7-Trimethyluric acid + Oxygen + 2 H2O <=> 3,6,8-Trimethylallantoin + CO2 + Hydrogen peroxide (R07981, EC 1.7.3.3). Catalysed by urate oxidase: 111123729.
1,7-Dimethylxanthine => 1,7-Dimethyluric acid. 1,7-Dimethylxanthine + Oxygen + H2O <=> 1,7-Dimethyluric acid + Hydrogen peroxide (R07977, EC 1.17.3.2). Catalysed by xanthine dehydrogenase/oxidase: 111105600, 111107393, 111108476, 111129061, 111131269, 111136587.
Theobromine => 3,7-Dimethyluric acid. Theobromine + H2O + Oxygen <=> 3,7-Dimethyluric acid + Hydrogen peroxide (R07978, EC 1.17.3.2). Catalysed by xanthine dehydrogenase/oxidase: 111105600, 111107393, 111108476, 111129061, 111131269, 111136587.
7-Methylxanthine => 7-Methyluric acid. 7-Methylxanthine + Oxygen + H2O <=> 7-Methyluric acid + Hydrogen peroxide (R07979, EC 1.17.3.2). Catalysed by xanthine dehydrogenase/oxidase: 111105600, 111107393, 111108476, 111129061, 111131269, 111136587.
